A KEGG organism pathway
Organism: Candidatus Desulforudis audaxviator (Prokaryotes > Bacteria > Clostridia > Desulforudis)
Genes are placed on KEGG's reference pathway by orthology. The organism may not use every step.

## Reactions
* beta-Alanine => Pantothenate. ATP + (R)-Pantoate + beta-Alanine <=> AMP + Diphosphate + Pantothenate (R02473, EC 6.3.2.1). Catalysed by pantoate--beta-alanine ligase: Daud_0101.
* L-Aspartate => beta-Alanine. L-Aspartate <=> beta-Alanine + CO2 (R00489, EC 4.1.1.11). Catalysed by aspartate 1-decarboxylase: Daud_0102, Daud_0120.

The pathway described above: beta-Alanine metabolism - Candidatus Desulforudis audaxviator
KEGG pathway dau00410
Class: Metabolism > Metabolism of other amino acids
